Pathway: Dioxin degradation - Acinetobacter thermotolerans
KEGG pathway atv00621
Organism: Acinetobacter thermotolerans (Prokaryotes > Bacteria > other Gammaproteobacteria > Acinetobacter)
Genes are placed on KEGG's reference pathway by orthology. The organism may not use every step.
Only part of this genome's gene assignments is listed here.
Class: Metabolism > Xenobiotics biodegradation and metabolism

Dioxins and dioxin-like compounds, including PCDDs, PCDFs and PCBs, are persistent organic pollutants (POPs) that are resistant to environmental degradation. However, POPs can be degraded by certain microorganisms with acquisition of a novel set of enzymes, such as biphenyl degradation by Paraburkholderia xenovorans LB400 involving four novel enzymes encoded in operon-like structures. DDT, another POP, and carbazol are also known to be degraded in similar pathways.

Reactions
* 2-Hydroxy-2,4-pentadienoate => 4-Hydroxy-2-oxopentanoate. 2-Hydroxy-2,4-pentadienoate + H2O <=> 4-Hydroxy-2-oxopentanoate (R02601, EC 4.2.1.80). Catalysed by 2-keto-4-pentenoate hydratase: ABEF79_01850.
* 4-Hydroxy-2-oxopentanoate => Pyruvate + Acetaldehyde. Acetaldehyde + Pyruvate <=> 4-Hydroxy-2-oxopentanoate (R00750, EC 4.1.3.39). Catalysed by 4-hydroxy-2-oxovalerate/4-hydroxy-2-oxohexanoate aldolase: dmpG (ABEF79_01860).
* Acetaldehyde => Acetyl-CoA. Acetaldehyde + CoA + NAD+ <=> Acetyl-CoA + NADH + H+ (R00228, EC 1.2.1.10). Catalysed by acetaldehyde/propanal dehydrogenase: ABEF79_01855.
